KEGG_F-TYPE_H+-TRANSPORTING_ATPASE_SUBUNIT_DELTA
Populus trichocarpa, PlantGSEA

F-type H+-transporting ATPase subunit delta

Genes (2):
Potri.013G117000 Potri.014G053000
